Protoporphyrin-IX biosynthesis in Devosia riboflavina

Class: Porphyrin-containing compound metabolism. Proteins placed by automatic annotation (unreviewed entries).

Sub-pathway: 5-aminolevulinate from glycine
Step 1 of 1: 5-aminolevulinate synthase (EC 2.3.1.37). Genes: JP75_11295 (A0A087M239)
  succinyl-CoA + glycine + H(+) = 5-aminolevulinate + CO2 + CoA [RHEA:12921]

Sub-pathway: coproporphyrinogen-III from 5-aminolevulinate
Step 1 of 4: porphobilinogen synthase (EC 4.2.1.24). Genes: JP75_08785 (A0A087M409)
  2 5-aminolevulinate = porphobilinogen + 2 H2O + H(+) [RHEA:24064]
Step 2 of 4: hydroxymethylbilane synthase (EC 2.5.1.61). Genes: hemC (JP75_16355, A0A087LZW3)
  4 porphobilinogen + H2O = hydroxymethylbilane + 4 NH4(+) [RHEA:13185]
Step 4 of 4: uroporphyrinogen decarboxylase (EC 4.1.1.37). Genes: hemE (JP75_16235, A0A087LZU0)
  uroporphyrinogen III + 4 H(+) = coproporphyrinogen III + 4 CO2 [RHEA:19865]

Sub-pathway: protoporphyrin-IX from protoporphyrinogen-IX
Step 1 of 1. Genes: JP75_16240 (A0A087LZU1)
  protoporphyrinogen IX + 3 A = protoporphyrin IX + 3 AH2 [RHEA:62000]
